# Exopolysaccharide biosynthesis - Comamonas squillarum
KEGG pathway csqu00543
Organism: Comamonas squillarum (Prokaryotes > Bacteria > Betaproteobacteria > Comamonas)
Projected from a reference pathway through KEGG orthologs, so not all of it need apply to this organism.
Only part of this genome's gene assignments is listed here.
Class: Metabolism > Glycan biosynthesis and metabolism

Extracellular polysaccharides or exopolysaccharides (EPS) are diverse macromolecules synthesized by microorganisms and secreted into the surrounding environment. Major parts of biofilms for bacterial communities are formed by exopolysaccharides, such as colonic acid, alginate, Psl polysaccharide, poly-N-acetyl-glucosamine and vibrio polysaccharide. Other examples of EPSs include amylovoran and stewartan in plant-pathogenic bacteria, as well as industrially used xanthan.

Genes:
N4T19_19525: serine acetyltransferase [K00640; EC 2.3.1.30]
